2770504.3 (emmamglass/ProbioticsAndWomensHealth): genome-scale metabolic model of Gulosibacter hominis
File 2770504.3.sbml in the GitHub repository emmamglass/ProbioticsAndWomensHealth.

The model has 993 reactions, 1072 metabolites and 719 genes. Metabolites by compartment: cytosol 1023, extracellular 49.
The model file names no subsystems; reactions are grouped by the subsystem or pathway that their identifiers have in BiGG, VMH, KEGG or MetaCyc, so a group may be only a fragment of its pathway.

Subsystems (reactions, genes):
- Reactions with no subsystem: 83, 82
- Purine metabolism: 71, 83
- Pyrimidine metabolism: 59, 47
- Exchange and demand reactions: 50, 0
- Transport: 42, 0
- Arginine and proline metabolism: 30, 38
- Cysteine and methionine metabolism: 27, 31
- Glycine, serine and threonine metabolism: 25, 30
- Glycolysis / Gluconeogenesis: 25, 43
- Fatty acid biosynthesis: 25, 17
- Phenylalanine metabolism: 20, 35
- Fatty acid elongation: 20, 6
- Alanine, aspartate and glutamate metabolism: 18, 27
- Phenylalanine, tyrosine and tryptophan biosynthesis: 17, 25
- Valine, leucine and isoleucine degradation: 17, 15
- Porphyrin and chlorophyll metabolism: 17, 28
- Valine, leucine and isoleucine biosynthesis: 16, 11
- Nicotinate and nicotinamide metabolism: 16, 17
- Pentose phosphate pathway: 15, 16
- Pantothenate and CoA biosynthesis: 14, 13
- Ubiquinone and other terpenoid-quinone biosynthesis: 14, 14
- Citrate cycle (TCA cycle): 13, 16
- Terpenoid backbone biosynthesis: 12, 11
- Folate biosynthesis: 12, 12
- Histidine metabolism: 12, 13
- Lysine biosynthesis: 11, 19
- Drug metabolism - other enzymes: 10, 14
- Starch and sucrose metabolism: 10, 10
- Tyrosine metabolism: 10, 14
- Glycerophospholipid metabolism: 9, 10
- Fatty Acid Degradation: 9, 14
- Amino sugar and nucleotide sugar metabolism: 9, 9
- One carbon pool by folate: 8, 10
- Fructose and mannose metabolism: 8, 9
- Glyoxylate and dicarboxylate metabolism: 7, 16
- Benzoate degradation: 7, 9
- Limonene and pinene degradation: 7, 5
- Riboflavin metabolism: 7, 6
- Selenocompound metabolism: 7, 17
- Vitamin B6 metabolism: 7, 4
- Glucosinolate biosynthesis: 6, 1
- Pyruvate metabolism: 6, 11
- Streptomycin biosynthesis: 6, 6
- alpha-Linolenic acid metabolism: 6, 3
- Peptidoglycan biosynthesis: 6, 7
- Glutathione metabolism: 5, 6
- Tryptophan metabolism: 5, 10
- Aminobenzoate degradation: 5, 9
- Propanoate metabolism: 5, 5
- Steroid hormone biosynthesis: 5, 2
- beta-Alanine metabolism: 5, 8
- Biosynthesis of unsaturated fatty acids: 5, 8
- Cyanoamino acid metabolism: 5, 3
- Lysine degradation: 4, 6
- Drug metabolism - cytochrome P450: 4, 6
- Biotin metabolism: 4, 5
- Nitrogen metabolism: 4, 9
- Geraniol degradation: 4, 5
- Caprolactam degradation: 4, 3
- Glycerolipid metabolism: 4, 9
- Inositol phosphate metabolism: 4, 3
- Thiamine metabolism: 4, 4
- Butanoate metabolism: 4, 2
- Styrene degradation: 3, 7
- Galactose metabolism: 3, 4
- D-Glutamine and D-glutamate metabolism: 3, 4
- Ascorbate and aldarate metabolism: 3, 5
- Pentose and glucuronate interconversions: 3, 3
- Sulfur metabolism: 3, 6
- Lipoic acid metabolism: 3, 2
- Methane metabolism: 3, 3
- C5-Branched dibasic acid metabolism: 3, 3
- Primary bile acid biosynthesis: 3, 1
- fatty acid beta-oxidation II (peroxisome): 3, 1
- Taurine and hypotaurine metabolism: 3, 3
- Xylene degradation: 2, 1
- molybdenum cofactor biosynthesis: 2, 6
- Chloroalkane and chloroalkene degradation: 2, 10
- Naphthalene degradation: 2, 7
- D-Alanine metabolism: 2, 5
- Phenylpropanoid biosynthesis: 2, 2
- Lipopolysaccharide biosynthesis: 2, 2
- Carbon fixation in photosynthetic organisms: 2, 2
- Aminoacyl-tRNA biosynthesis: 2, 3
- Chlorocyclohexane and chlorobenzene degradation: 1, 1
- pyruvate fermentation to acetate and lactate I: 1, 9
- enterobacterial common antigen biosynthesis: 1, 2
- Metabolism of xenobiotics by cytochrome P450: 1, 5
- Retinol metabolism: 1, 5
- Phosphonate and phosphinate metabolism: 1, 2
- beta-alanine biosynthesis II: 1, 1
- Sphingolipid metabolism: 1, 1
- superpathway of seleno-compound metabolism: 1, 2
- superpathway of cytosolic glycolysis (plants), pyruvate dehydrogenase and TCA cycle: 1, 5
- citrate lyase activation: 1, 1
- Ethylbenzene degradation: 1, 2
- unsaturated, even numbered fatty acid beta-oxidation: 1, 2
- N-Glycan biosynthesis: 1, 3
- Toluene degradation: 1, 1
- Bisphenol degradation: 1, 2
- acetyl-CoA fermentation to butanoate II: 1, 1
- Isoflavonoid biosynthesis: 1, 1
- Glycosphingolipid biosynthesis - ganglio series: 1, 2
- Biosynthesis of ansamycins: 1, 1
- Biosynthesis of type II polyketide backbone: 1, 1
- methanol oxidation to carbon dioxide: 1, 1
- cyanate degradation: 1, 2
- 4-hydroxyphenylacetate degradation: 1, 1
- Novobiocin biosynthesis: 1, 1
- Butirosin and neomycin biosynthesis: 1, 2
- glycerol degradation V: 1, 1
- nitrogen fixation I (ferredoxin): 1, 0
- L-lysine biosynthesis I: 1, 0
- iron reduction and absorption: 1, 0
- L-leucine degradation I: 1, 0
- L-methionine biosynthesis IV (archaea): 1, 0
- hydrogen production I: 1, 0

Biomass reaction Biomass Reaction: 0.4 Protein biosynthesis + 0.15 RNA transcription + 0.05 DNA replication + 0.05 Lipid + 0.2 Cofactor Pool + 20 H2O + 20 ATP => Biomass + 20 ADP + 20 Phosphate